Protein modification > phosphorylation > TKL protein kinase superfamily > RLCK-IX receptor-like protein kinase families
Cucumis sativus, MapMan bin assignment (MapMan store resource 536)

Identifier: 18.4.1.39
Parent bin: Protein modification > phosphorylation > TKL protein kinase superfamily
Child terms with annotated genes: Protein modification > phosphorylation > TKL protein kinase superfamily > RLCK-IX receptor-like protein kinase families > receptor-like protein kinase (RLCK-IXa) (1); Protein modification > phosphorylation > TKL protein kinase superfamily > RLCK-IX receptor-like protein kinase families > receptor-like protein kinase (RLCK-IXb) (12)

Protein modification > phosphorylation > TKL protein kinase superfamily > RLCK-IX receptor-like protein kinase families > receptor-like protein kinase (RLCK-IXa) (1):
- csav3_5g024980

Protein modification > phosphorylation > TKL protein kinase superfamily > RLCK-IX receptor-like protein kinase families > receptor-like protein kinase (RLCK-IXb) (12):
- csav3_2g001360
- csav3_2g009160
- csav3_2g031290
- csav3_3g008870
- csav3_3g017250
- csav3_3g047230
- csav3_5g004830
- csav3_6g000580
- csav3_6g032140
- csav3_6g044950
- csav3_7g000670
- csav3_7g034650
